One subsystem of 1547448.3 (emmamglass/ProbioticsAndWomensHealth), a genome-scale metabolic model of Arachnia rubra: 13 reactions and 19 genes.
The model file names no subsystems; reactions are grouped by the subsystem or pathway that their identifiers have in BiGG, VMH, KEGG or MetaCyc, so a group may be only a fragment of its pathway.
Gene identifiers with a prefix, such as vei:Veis_0353, appear to be sequence matches in KEGG and can belong to other species.

- 2-Phenylacetamide + H2O + H+ ⇌ NH3 + PACT in the cytosol. 2-phenylacetamide amidohydrolase (EC 3.5.1.4), encoded by vei:Veis_0353 or mvq:MYVA_1393 or lagg:B0E33_10030.
- PACT + ATP + CoA → PPi + AMP + 2 H+ + Phenylacetyl-CoA in the cytosol. Phenylacetate-Coa Ligase (EC 6.2.1.30), encoded by dba:Dbac_1405 or dalk:DSCA_28400 or dwd:DSCW_47150.
- O2 + Phenylacetyl-CoA + NADPH + H+ → 2-(1,2-Epoxy-1,2-dihydrophenyl)acetyl-CoA + H2O + NADP in the cytosol. Phenylacetyl-Coa:Oxygen Oxidoreductase (1,2-Epoxidizing) (EC 1.14.13.149), encoded by npn:JI59_20045.
- Acetaldehyde + NAD + CoA ⇌ NADH + Acetyl-CoA + H+ in the cytosol. Acetaldehyde Dehydrogenase (Acetylating) (EC 1.2.1.10), encoded by tdf:H9L22_02575.
- L-Glutamate + Phenylpyruvate ⇌ 2-Oxoglutarate + L-Phenylalanine in the cytosol. Phenylalanine Transaminase (EC 2.6.1.1, 2.6.1.5, 2.6.1.57), encoded by ppc:HMPREF9154_1664 or ppc:HMPREF9154_1944.
- (E)-Cinnamate + NADH + O2 + H+ → cis-3-(3-Carboxyethenyl)-3,5-cyclohexadiene-1,2-diol + NAD in the cytosol. trans-Cinnamate,NADH:oxygen oxidoreductase (2,3-hydroxylating) (EC 1.14.12.19), encoded by ppc:HMPREF9154_1082.
- Phenylpropanoate + NADH + O2 + H+ → cis-3-(3-carboxyethyl)-3,5-cyclohexadiene-1,2-diol + NAD in the cytosol. 3-phenylpropanoate,NADH:oxygen oxidoreductase (2,3-hydroxylating) (EC 1.14.12.19), encoded by ppc:HMPREF9154_1082.
- Phenethylamine + H2O + O2 → alpha-Tolualdehyde + NH3 + H2O2 in the cytosol. Aminephen-Rxn.P (EC 1.4.3.21, 1.4.3.4, 1.4.3.6), encoded by ppc:HMPREF9154_2801.
- 2-Hydroxy-6-ketononatrienedioate + H2O → Oxopent-4-enoate + H+ + Fumarate in the cytosol. 2-hydroxy-6-ketononotrienedioate hydrolase (EC 3.7.1.-, 3.7.1.14), encoded by bww:bwei_1512 or bmyo:BG05_2581.
- 2-Hydroxy-6-oxonona-2,4-diene-1,9-dioate + H2O → Succinate + H+ + Oxopent-4-enoate in the cytosol. 2-Hydroxy-6-Oxonona-2,4-Diene-1,9-Dioate Succinylhydrolase (EC 3.7.1.-, 3.7.1.14), encoded by bww:bwei_1512 or bmyo:BG05_2581.
- (3S)-3-Hydroxyadipyl-CoA ⇌ 5-Carboxy-2-pentenoyl-CoA + H2O in the cytosol. 2,3-Dehydroadipyl-Coa Hydratase (EC 4.2.1.17), encoded by ppc:HMPREF9154_3171 or dex:HWD60_13890.
- Hippurate + H2O ⇌ Glycine + Benzoate in the cytosol. N-Benzoylglycine amidohydrolase (EC 3.5.1.32), encoded by avi:Avi_4372.
- Caffeoyl-CoA + S-Adenosyl-L-methionine ⇌ Feruloyl-CoA + S-Adenosyl-homocysteine + H+ in the cytosol. Caffeoyl-CoA O-methyltransferase (EC 2.1.1.104), encoded by fll:EI427_09785 or kit:CFP65_2063.

Subsystem: Phenylalanine metabolism